Pathway: MAPK signaling pathway - Cheilinus undulatus (humphead wrasse)
KEGG pathway cud04010
Organism: Cheilinus undulatus (humphead wrasse) (Eukaryotes > Animals > Fishes > other Teleostei)
Projected from a reference pathway through KEGG orthologs, so not all of it need apply to this organism.
Class: Environmental Information Processing > Signal transduction

Interactions and regulation (reference wiring, genes placed by orthology):
* Key: -> activation, -| inhibition, => induced expression, =| repressed expression, --- binding, -+- dissociation, ..> indirect effect, -/- lost interaction, ... state change.
* 3',5'-Cyclic AMP -> rapgef2b; prkacab group (prkacab, prkacba, prkacbb, prkacaa)
* rapgef2b -> kras group (kras, rras2, rras, mrasa, 121514905 [HRAS], zgc:55558)
* kras group -> braf; raf1a; araf
* araf -> map2k1; map2k2a/map2k2b (phosphorylation)
* map2k2a/map2k2b phosphorylates mapk1/mapk3
* mapk1/mapk3 --- lamtor3
* mapk1/mapk3 phosphorylates mapta/maptb, 121513794 [STMN1], pla2g4ab group (pla2g4ab, 121503972 [PLA2G4], 121529060 [PLA2G4], 121529061 [PLA2G4], 121529063 [PLA2G4]), mknk2b/mknk1, rps6kal group (rps6kal, rps6ka1, 121509771 [RPS6KA], 121527168 [RPS6KA]), elk1, elk4 and the complex of mych/myca/121520189 [MYC] + max/121526626 [MAX]
* lamtor3 --- map2k1; map2k2a/map2k2b
* map2k1 phosphorylates mapk1/mapk3
* rps6kal group phosphorylates atf4b/atf4a
* mknk2b/mknk1 phosphorylates atf4b/atf4a
* raf1a phosphorylates map2k1 and map2k2a/map2k2b
* braf phosphorylates map2k1 and map2k2a/map2k2b
* prkacab group phosphorylates 121517480 [RAP1A]/121505291 [RAP1B]
* 121517480 [RAP1A]/121505291 [RAP1B] -> braf
* Diacylglycerol -> prkcab group (prkcab, prkcaa, prkcg, 121508856 [PRKCB], 121529326 [PRKCB]); prkacab group
* prkcab group phosphorylates kras group and raf1a
* cacna1aa group (cacna1aa, cacna1ab, cacna1ba, cacna1bb, cacna1c, cacna1da, cacna1ea, cacna1fa, cacna1fb, cacna1g, cacna1ha, cacna2d2a, cacna2d3, cacna2d3a, cacna2d4a, cacnb1, cacnb2a, cacnb4a, cacng2a, cacng3b, cacng3a, cacng6b, cacng7b, cacng7a, cacng8b, 121517267 [CACNA1D], 121506874 [CACNA2D2], 121515292 [CACNA2D4], 121506207 [CACNB4], 121507943 [CACNG1], 121508615 [CACNG2], 121508803 [CACNG5], 121523294 [CACNG6], 121523275 [CACNG8]) is linked to rasgrf1 group (rasgrf1, rasgrf2b, rasgrf2a, 121514225 [RASGRF1]) and rasgrp4 group (rasgrp4, rasgrp3, 121526714 [RASGRP1], 121504388 [RASGRP2]) via Calcium cation
* rasgrp4 group -> kras group
* rasgrf1 group -> kras group
* egf group (egf, tgfa, fgf1a, fgf2, fgf9, fgf4, fgf3, fgf8b, fgf5, fgf17, fgf8a, fgf7, fgf22, fgf18a, fgf20b, fgf16, fgf24, fgf19, fgf21, fgf23, ngfb, ngfa, bdnf, ntf3, insb, ins, igf1, igf2b, pdgfab, pdgfba, pdgfc, pdgfd, kitlga, vegfba, vegfab, pgfb, vegfc, vegfd, hgfa, hgfb, angpt4, angpt1, angpt2a, angpt2b, efna5b, efna3b, efna1b, efna1a, efna3a, efna2a, gdnfa, 121510199 [EREG], 121518905 [FGF1], 121505244 [FGF], 121508770 [FGF], 121510330 [FGF], 121515042 [FGF], 121516762 [FGF], 121515041 [FGF23], 121517695 [IGF1], 121508825 [PDGFA], 121505695 [KITLG], 121521924 [PGF], 121506037 [VEGFC_D], 121512630 [EFNA], si:dkey-246i14.3, 121525309 [EFNA], 121510252 [GDNF], 121520445 [NRTN], 121507799 [PSPN]) -> egfra group (egfra, erbb2, erbb3a, erbb3b, fgfr1a, fgfr2, fgfr3, fgfr4, nradd, ngfrb, ngfra, ntrk1, ntrk2a, ntrk2b, igf1ra, pdgfra, pdgfrb, csf1ra, csf1rb, kitb, kita, flt3, kdrl, flt1, flt4, kdr, met, epha2a, epha2b, ret, 121506114 [ERBB4], 121522464 [ERBB4], 121524792 [FGFR1], si:ch211-167j9.5, 121512148 [INSR], 121520772 [INSR], 121507367 [IGF1R], 121519179 [PDGFRB])
* gna12a group (gna12a, gng12b, gng12a, 121503754 [GNG12]) -> rasa2
* rasa2 -| kras group
* sos2 --- grb2b
* sos2 -> kras group
* grb2b --- egfra group
* nf1a -| kras group
* rasa1a -| kras group
* ptprr group (ptprr, ptpn5, dusp3a, 121518174 [PTPN7], 121529428 [DUSP3]) -| mapk1/mapk3 (dephosphorylation)
* dusp1 group (dusp1, dusp16, dusp7, dusp5, dusp2, dusp8a, dusp4, dusp6, dusp10, si:ch211-195b15.8, 121518010 [DUSP2S]) -| mapk1/mapk3 (dephosphorylation)
* hsc70 group (hsc70, hspa1b, hspa8, hspa8b, 121503812 [HSPA1_6_8], 121529442 [HSPA1_6_8]) -| mapk8a group (mapk8a, mapk9, mapk10, mapk8b)
* mapk8a group --- mapk8ip3; crk/crkl
* mapk8a group phosphorylates jun group (jun, june, fosab, fosaa, 121520730 [JUN], si:ch211-153j24.3), 121512142 [JUND]/121520787 [JUND], elk1 and tp53
* mapk8a group -| nfatc1/121513106 [NFATC1]; nfatc3a/121515389 [NFATC3] (phosphorylation)
* ppp3cca group (ppp3cca, ppp3cb, ppp3ca, ppp3ccb, ppp3r1b, ppp3r1a, 121504175 [PPP3C]) dephosphorylates nfatc1/121513106 [NFATC1] and nfatc3a/121515389 [NFATC3]
* the complex of srfb/121508365 [SRF] + elk4 + elk1 => fosab/fosaa/si:ch211-153j24.3
* srfb/121508365 [SRF] --- elk1; elk4
* cdc42l group (cdc42l, rac3b, 121528143 [RAC1], 121529378 [RAC1], 121505072 [CDC42], 121517747 [CDC42], 121523732 [CDC42], 121508527 [RAC2]) -> pak1 group (pak1, 121511724 [PAK2], 121512016 [PAK2], 121526605 [PAK2])
* pak1 group phosphorylates map3k2/map3k22/map3k3
* map3k9/map3k10/map3k21 phosphorylates map2k7
* map2k7 --- mapk8ip3
* map2k7 phosphorylates mapk8a group
* map3k8 phosphorylates map3k14a/map3k14b, ikbkb group (ikbkb, ikbkg, 121511183 [IKBKA], 121528381 [IKBKA]), map2k1 and map2k2a/map2k2b
* ikbkb group ..> nfkb1 group (nfkb1, nfkb2, rela, relb)
* map3k14a/map3k14b ..> nfkb1 group
* map3k14a/map3k14b phosphorylates ikbkb group
* ppm1nb/ppm1na/ppm1aa -| map2k6/121503317 [MAP2K6]; map2k7; map2k4b (dephosphorylation)
* map2k4b --- mapk8ip3; crk/crkl; flna
* map2k4b phosphorylates mapk8a group
* map2k6/121503317 [MAP2K6] phosphorylates mapk14b group (mapk14b, mapk12a, mapk14a, mapk13, zgc:171775)
* mapk14b group phosphorylates atf2, elk1, tp53, elk4, ddit3, max/121526626 [MAX], mef2cb/121524854 [MEF2C], mapkapk5, mapkapk2a group (mapkapk2a, mapkapk3, 121517754 [MAPKAPK2], 121506953 [MAPKAPK3]), rps6ka5/rps6ka4 and cdc25b
* rps6ka5/rps6ka4 phosphorylates atf4b/atf4a
* mapkapk2a group phosphorylates hspb1/121525464 [HSPB1] and atf4b/atf4a
* mapkapk5 phosphorylates hspb1/121525464 [HSPB1]
* mapk8ip1b/mapk8ip1a --- mapk8a group; map2k7; 121504066 [MAP3K11]
* 121504066 [MAP3K11] --- mapk8ip3
* 121504066 [MAP3K11] phosphorylates map2k7
* dusp16 group (dusp16, dusp7, dusp5, dusp2, dusp8a, dusp4, dusp10, si:ch211-195b15.8, 121518010 [DUSP2S]) -| mapk8a group; mapk14b group (dephosphorylation)
* mecom -| mapk8a group
* tnfa -> tnfrsf1a/si:ch211-112c15.8
* tnfrsf1a/si:ch211-112c15.8 is linked to tradd (relation type not given)
* tradd -> traf2a/traf2b/121525571 [TRAF2]
* tradd -> casp3a/121506610 [CASP3] (indirect effect)
* casp3a/121506610 [CASP3] -> stk3/121507545 [STK4]; pak1 group
* traf2a/traf2b/121525571 [TRAF2] -> map4k2; map3k5/si:ch211-1i11.3; tab1
* tab1 -> map3k7/121526674 [MAP3K7]
* map3k7/121526674 [MAP3K7] phosphorylates map3k14a/map3k14b, ikbkb group, map2k6/121503317 [MAP2K6] and nlk1/nlk2
* map3k5/si:ch211-1i11.3 phosphorylates map2k6/121503317 [MAP2K6]
* 121510460 [IL1B] -> 121522535 [IL1R1]/121522567 [IL1RAP]
* 121522535 [IL1R1]/121522567 [IL1RAP] -> myd88
* myd88 -> irak1/irak4
* irak1/irak4 -> traf6 (indirect effect)
* traf6 --- tab1
* faslg/cd40lg -> fas
* fas -> daxx
* daxx -> map3k5/si:ch211-1i11.3
* tgfb1a group (tgfb1a, tgfb5, tgfb3, 121521710 [TGFB3]) -> tgfbr2b group (tgfbr2b, tgfbr2l, tgfbr1b, 121523898 [TGFBR2])
* tgfbr2b group -> daxx
* map3k12/map3k13/121528178 [MAP3K12] phosphorylates map2k7
* map3k20a/121519778 [ZAK] phosphorylates map2k7
* akt3b group (akt3b, akt3a, akt2, akt1, 121518774 [AKT]) -| map3k5/si:ch211-1i11.3; map2k4b (phosphorylation)
* ptprr group -| mapk8a group; mapk14b group (dephosphorylation)
* gadd45ga group (gadd45ga, gadd45ab, gadd45aa, gadd45gb.1, 121512780 [GADD45], 121525435 [GADD45], 121525943 [GADD45]) -> map3k4
* map3k4 -> map2k6/121503317 [MAP2K6] (phosphorylation)
* tab2 --- traf6
* tab2 -> map3k7/121526674 [MAP3K7]
* ecsit --- traf6
* taok3a group (taok3a, taok1a, taok3b, taok2b, taok2a, 121518469 [TAO]) -> map2k6/121503317 [MAP2K6] (phosphorylation)
* ppm1ba/ppm1bb -| map3k7/121526674 [MAP3K7] (dephosphorylation)
* ppp5c -| map3k5/si:ch211-1i11.3 (dephosphorylation)
* map2k5 phosphorylates mapk7
* mapk7 phosphorylates nr4a1/121528706 [NR4A1]

Genes:
* 121506610: caspase-3-like [K02187; EC 3.4.22.56]
* casp3a (121508374): caspase-3a [K02187; EC 3.4.22.56]
* daxx (121523421): death-associated protein 6 [K02308]
* nfkb1 (121516478): nuclear factor NF-kappa-B p105 subunit [K02580]
* ngfb (121507216): nerve growth factor, beta [K02582]
* ngfa (121518092): nerve growth factor, beta [K02582]
* nradd (121513190): death domain-containing membrane protein NRADD [K02583]
* ngfrb (121528895): nerve growth factor receptor b [K02583]
* ngfra (121529273): tumor necrosis factor receptor superfamily member 16 [K02583]
* prkcab (121503417): protein kinase C alpha type isoform X1 [K02677; EC 2.7.11.13]
* prkcaa (121508133): protein kinase C, alpha, a [K02677; EC 2.7.11.13]
* 121514905: GTPase HRas [K02833]
* sos2 (121526009): son of sevenless [K03099]
* tnfa (121524178): tumor necrosis factor superfamily, member 2 [K03156]
* tnfrsf1a (121513451): tumor necrosis factor receptor superfamily member 1A [K03158]
* si:ch211-112c15.8 (121518061): tumor necrosis factor receptor superfamily member 25 [K03158]
* tradd (121510052): tumor necrosis factor receptor type 1-associated DEATH domain protein [K03171]
* traf2a (121509988): TNF receptor-associated factor 2 isoform X1 [K03173; EC 2.3.2.27]
* 121525571: TNF receptor-associated factor 2-like [K03173; EC 2.3.2.27]
* traf2b (121525626): TNF receptor-associated factor 2 [K03173; EC 2.3.2.27]
* traf6 (121513662): TNF receptor-associated factor 6 [K03175; EC 2.3.2.27]
* ntrk1 (121513058): high affinity nerve growth factor receptor isoform X1 [K03176; EC 2.7.10.1]
* 121503812: heat shock 70kDa protein 1/6/8 [K03283]
* hsc70 (121513278): heat shock 70kDa protein 1/6/8 [K03283]
* hspa1b (121517476): heat shock 70kDa protein 1/6/8 [K03283]
* hspa8 (121518798): heat shock 70kDa protein 1/6/8 [K03283]
* hspa8b (121527249): heat shock 70kDa protein 1/6/8 [K03283]
* 121529442: heat shock 70kDa protein 1/6/8 [K03283]
* cacna1aa (121503961): voltage-dependent calcium channel P/Q type alpha-1A [K04344]
* cacna1ab (121508767): voltage-dependent calcium channel P/Q type alpha-1A [K04344]
* prkacab (121508233): cAMP-dependent protein kinase catalytic subunit alpha [K04345; EC 2.7.11.11]
* prkacba (121512021): protein kinase, cAMP-dependent, catalytic, beta a isoform X1 [K04345; EC 2.7.11.11]
* prkacbb (121519946): protein kinase, cAMP-dependent, catalytic, beta b isoform X1 [K04345; EC 2.7.11.11]
* prkacaa (121529438): protein kinase, cAMP-dependent, catalytic, alpha, genome duplicate a isoform X1 [K04345; EC 2.7.11.11]
* gna12a (121508158): guanine nucleotide-binding protein subunit alpha-12 [K04346]
* 121503754: guanine nucleotide-binding protein G(I)/G(S)/G(O) subunit gamma-12 [K04347]
* gng12b (121511855): guanine nucleotide-binding protein G(I)/G(S)/G(O) subunit gamma-12 [K04347]
* gng12a (121520374): guanine nucleotide-binding protein G(I)/G(S)/G(O) subunit gamma-12 [K04347]
* 121504175: serine/threonine-protein phosphatase 2B catalytic subunit alpha isoform isoform X1 [K04348; EC 3.1.3.16]
* ppp3cca (121509640): protein phosphatase 3, catalytic subunit, gamma isozyme, a isoform X1 [K04348; EC 3.1.3.16]
* ppp3cb (121516500): serine/threonine-protein phosphatase 2B catalytic subunit beta isoform isoform X1 [K04348; EC 3.1.3.16]
* ppp3ca (121518662): serine/threonine-protein phosphatase 2B catalytic subunit alpha isoform [K04348; EC 3.1.3.16]
* ppp3ccb (121525304): protein phosphatase 3, catalytic subunit, gamma isozyme, b isoform X1 [K04348; EC 3.1.3.16]
* 121514225: Ras-specific guanine nucleotide-releasing factor 1 [K04349]
* rasgrf1 (121514667): Ras-specific guanine nucleotide-releasing factor 1 [K04349]
* rasgrp4 (121523487): RAS guanyl-releasing protein 1 [K04350]
* 121526714: RAS guanyl-releasing protein 1 [K04350]
* rasa1a (121509611): Ras GTPase-activating protein 1 [K04352]
* 121517480: ras-related protein Rap-1b [K04353]
* bdnf (121512394): brain-derived neurotrophic factor [K04355]
* ntf3 (121505527): neurotrophin 3 [K04356]
* egf (121516668): epidermal growth factor [K04357]
* 121505244: fibroblast growth factor [K04358]
* fgf9 (121506588): fibroblast growth factor [K04358]
* fgf4 (121506719): fibroblast growth factor [K04358]
* fgf3 (121506729): fibroblast growth factor [K04358]
* fgf8b (121508741): fibroblast growth factor [K04358]
* 121508770: fibroblast growth factor [K04358]
* fgf5 (121509799): fibroblast growth factor [K04358]
* fgf17 (121510171): fibroblast growth factor [K04358]
* 121510330: fibroblast growth factor [K04358]
* fgf8a (121511345): fibroblast growth factor [K04358]
* fgf7 (121512121): fibroblast growth factor [K04358]
* fgf22 (121512710): fibroblast growth factor [K04358]
* 121515042: fibroblast growth factor [K04358]
* fgf18a (121515861): fibroblast growth factor [K04358]
* fgf20b (121516383): fibroblast growth factor [K04358]
* fgf16 (121516453): fibroblast growth factor [K04358]
* 121516762: fibroblast growth factor [K04358]
* fgf24 (121516861): fibroblast growth factor [K04358]
* pdgfab (121503987): platelet-derived growth factor subunit A [K04359]
* 121508825: platelet-derived growth factor subunit A [K04359]
* ntrk2a (121509635): neurotrophic tyrosine kinase, receptor, type 2a [K04360; EC 2.7.10.1]
* ntrk2b (121525675): neurotrophic tyrosine kinase, receptor, type 2b isoform X1 [K04360; EC 2.7.10.1]
* egfra (121519822): epidermal growth factor receptor [K04361; EC 2.7.10.1]
* fgfr1a (121509445): fibroblast growth factor receptor 1-A isoform X1 [K04362; EC 2.7.10.1]
* 121524792: fibroblast growth factor receptor 1-A-like isoform X1 [K04362; EC 2.7.10.1]
* pdgfra (121512171): platelet-derived growth factor receptor alpha [K04363; EC 2.7.10.1]
* grb2b (121503720): growth factor receptor-bound protein 2 [K04364]
* braf (121505311): serine/threonine-protein kinase B-raf isoform X1 [K04365; EC 2.7.11.1]
* raf1a (121517411): raf-1 proto-oncogene, serine/threonine kinase a isoform X1 [K04366; EC 2.7.11.1]
* map2k1 (121515443): dual specificity mitogen-activated protein kinase kinase 1 [K04368; EC 2.7.12.2]
* map2k2a (121512343): dual specificity mitogen-activated protein kinase kinase 2a [K04369; EC 2.7.12.2]
* map2k2b (121520316): dual specificity mitogen-activated protein kinase kinase 2b [K04369; EC 2.7.12.2]
* lamtor3 (121526101): ragulator complex protein LAMTOR3 [K04370]
* mapk1 (121509618): mitogen-activated protein kinase 1 [K04371; EC 2.7.11.24]
* mapk3 (121529066): mitogen-activated protein kinase 3 [K04371; EC 2.7.11.24]
* mknk2b (121511786): MAP kinase-interacting serine/threonine-protein kinase 2b [K04372; EC 2.7.11.1]
* mknk1 (121512192): LOW QUALITY PROTEIN: MAP kinase-interacting serine/threonine-protein kinase 1 [K04372; EC 2.7.11.1]
* 121509771: ribosomal protein S6 kinase alpha-2-like [K04373; EC 2.7.11.1]
* rps6kal (121515975): ribosomal protein S6 kinase alpha-6 isoform X1 [K04373; EC 2.7.11.1]
* rps6ka1 (121526117): ribosomal protein S6 kinase alpha-1 isoform X1 [K04373; EC 2.7.11.1]
* 121527168: ribosomal protein S6 kinase alpha-3 isoform X1 [K04373; EC 2.7.11.1]
* atf4b (121503840): activating transcription factor 4b [K04374]
* atf4a (121508535): cyclic AMP-dependent transcription factor ATF-4 isoform X1 [K04374]
* elk1 (121517843): ETS domain-containing protein Elk-3 [K04375]
* elk4 (121507490): ETS domain-containing protein Elk-4 isoform X1 [K04376]
* mych (121506822): myelocytomatosis oncogene homolog [K04377]
* 121520189: transcriptional regulator Myc-like isoform X1 [K04377]
* myca (121527273): transcriptional regulator Myc-A isoform X1 [K04377]
* 121508365: serum response factor-like isoform X1 [K04378]
* srfb (121510869): serum response factor b isoform X1 [K04378]
* fosab (121520963): v-fos FBJ murine osteosarcoma viral oncogene homolog Ab [K04379]
* si:ch211-153j24.3 (121521743): proto-oncogene c-Fos [K04379]
* fosaa (121526444): proto-oncogene c-Fos [K04379]
* mapta (121527993): microtubule-associated protein tau [K04380]
* maptb (121529517): microtubule-associated protein tau [K04380]
* 121513794: stathmin-like [K04381]
* 121522535: interleukin-1 receptor type 1-like [K04386]
* tgfbr2b (121513411): TGF-beta receptor type-2 [K04388; EC 2.7.11.30]
* tgfbr2l (121522309): TGF-beta receptor type-2 isoform X1 [K04388; EC 2.7.11.30]
* 121523898: TGF-beta receptor type-2-like [K04388; EC 2.7.11.30]
* faslg (121511949): tumor necrosis factor ligand superfamily member 6 [K04389]
* cd40lg (121516645): tumor necrosis factor ligand superfamily member 6 [K04389]
* fas (121511564): tumor necrosis factor receptor superfamily member 6 isoform X1 [K04390]
* 121528143: ras-related C3 botulinum toxin substrate 1 [K04392]
* 121529378: ras-related C3 botulinum toxin substrate 1-like [K04392]
* 121505072: cell division control protein 42 homolog [K04393]
* cdc42l (121513805): cell division cycle 42, like [K04393]
* 121517747: cell division control protein 42 homolog isoform X1 [K04393]
* 121523732: cell division control protein 42 homolog [K04393]
* gadd45ga (121509887): growth arrest and DNA-damage-inducible, gamma a [K04402]
* gadd45ab (121512266): growth arrest and DNA-damage-inducible, alpha, b [K04402]
* 121512780: growth arrest and DNA damage-inducible protein GADD45 beta-like [K04402]
* gadd45aa (121519640): growth arrest and DNA-damage-inducible, alpha, a [K04402]
* gadd45gb.1 (121525422): growth arrest and DNA-damage-inducible, gamma b, tandem duplicate 1 [K04402]
* 121525435: growth arrest and DNA damage-inducible protein GADD45 gamma-like [K04402]
* 121525943: growth arrest and DNA damage-inducible protein GADD45 beta-like [K04402]
* tab1 (121509064): TAK1-binding protein 1 [K04403]
* tab2 (121521210): TAK1-binding protein 2 [K04404]
* ecsit (121504194): evolutionarily conserved signaling intermediate in Toll pathway [K04405]
* 121510605: mitogen-activated protein kinase kinase kinase kinase 3-like isoform X1 [K04406; EC 2.7.11.1]
* 121506428: mitogen-activated protein kinase kinase kinase kinase 4-like isoform X1 [K04407; EC 2.7.11.1]
* si:zfos-2326c3.2 (121516190): misshapen-like kinase 1 isoform X1 [K04407; EC 2.7.11.1]
* 121522281: mitogen-activated protein kinase kinase kinase kinase 4-like isoform X1 [K04407; EC 2.7.11.1]
* pak1 (121519646): serine/threonine-protein kinase PAK 1 isoform X1 [K04409; EC 2.7.11.1]
* 121511724: serine/threonine-protein kinase PAK 2-like [K04410; EC 2.7.11.1]
* 121512016: serine/threonine-protein kinase PAK 2 [K04410; EC 2.7.11.1]
* 121526605: serine/threonine-protein kinase PAK 2-like [K04410; EC 2.7.11.1]
* 121507545: serine/threonine kinase 4 [K04411]
* stk3 (121523366): serine/threonine kinase 3 [K04412]
* map4k2 (121504554): mitogen-activated protein kinase kinase kinase kinase 2 isoform X1 [K04414; EC 2.7.11.1]
* map3k8 (121527631): mitogen-activated protein kinase kinase kinase 8 [K04415; EC 2.7.11.25]
* map3k9 (121525741): mitogen-activated protein kinase kinase kinase 9 [K04417; EC 2.7.11.25]
* map3k10 (121527255): mitogen-activated protein kinase kinase kinase 10 [K04418; EC 2.7.11.25]
* 121504066: mitogen-activated protein kinase kinase kinase 11 [K04419; EC 2.7.11.25]
* map3k2 (121506159): mitogen-activated protein kinase kinase kinase 2 [K04420; EC 2.7.11.25]
* map3k22 (121527233): mitogen-activated protein kinase kinase kinase 22 [K04421; EC 2.7.11.25]
* map3k3 (121529500): mitogen-activated protein kinase kinase kinase 3 [K04421; EC 2.7.11.25]
* map3k13 (121522792): mitogen-activated protein kinase kinase kinase 13 [K04422; EC 2.7.11.25]
* map3k12 (121517814): mitogen-activated protein kinase kinase kinase 12 [K04423; EC 2.7.11.25]
* 121528178: mitogen-activated protein kinase kinase kinase 12-like [K04423; EC 2.7.11.25]
* 121519778: tyrosine-protein kinase ABL2-like [K04424; EC 2.7.11.25]
* map3k20a (121522577): mitogen-activated protein kinase kinase kinase 20 isoform X1 [K04424; EC 2.7.11.25]
* si:ch211-1i11.3 (121513660): mitogen-activated protein kinase kinase kinase 5 [K04426; EC 2.7.11.25]
* map3k5 (121521244): mitogen-activated protein kinase kinase kinase 5 isoform X1 [K04426; EC 2.7.11.25]
* map3k7 (121520896): mitogen-activated protein kinase kinase kinase 7 isoform X1 [K04427; EC 2.7.11.25]
* 121526674: mitogen-activated protein kinase kinase kinase 7-like [K04427; EC 2.7.11.25]
* map3k4 (121511085): mitogen-activated protein kinase kinase kinase 4 isoform X1 [K04428; EC 2.7.11.25]
* taok3a (121509711): serine/threonine-protein kinase TAO3 [K04429; EC 2.7.11.1]
* 121518469: serine/threonine-protein kinase TAO1-like [K04429; EC 2.7.11.1]
* taok1a (121519914): serine/threonine-protein kinase TAO1 [K04429; EC 2.7.11.1]
* taok3b (121525242): serine/threonine-protein kinase TAO3 [K04429; EC 2.7.11.1]
* taok2b (121528296): serine/threonine-protein kinase TAO2 isoform X1 [K04429; EC 2.7.11.1]
* taok2a (121529441): serine/threonine-protein kinase TAO2 isoform X1 [K04429; EC 2.7.11.1]
* map2k4b (121528561): dual specificity mitogen-activated protein kinase kinase 4b isoform X1 [K04430; EC 2.7.12.2]
* map2k7 (121507965): dual specificity mitogen-activated protein kinase kinase 7 isoform X1 [K04431; EC 2.7.12.2]
* 121503317: dual specificity mitogen-activated protein kinase kinase 6 isoform X1 [K04433; EC 2.7.12.2]
* map2k6 (121528906): dual specificity mitogen-activated protein kinase kinase 6 [K04433; EC 2.7.12.2]
* mapk8ip1b (121510162): mitogen-activated protein kinase 8 interacting protein 1 [K04434]
* mapk8ip1a (121515680): mitogen-activated protein kinase 8 interacting protein 1 [K04434]
* mapk8ip3 (121529382): mitogen-activated protein kinase 8 interacting protein 3 [K04436]
* flna (121517069): filamin-A [K04437]
* crk (121518573): adapter molecule crk [K04438]
* crkl (121525084): crk-like protein [K04438]
* mapk8a (121510585): mitogen-activated protein kinase 8 isoform X1 [K04440; EC 2.7.11.24]
* mapk9 (121516088): mitogen-activated protein kinase 9 isoform X1 [K04440; EC 2.7.11.24]
* mapk10 (121525050): mitogen-activated protein kinase 10 isoform X1 [K04440; EC 2.7.11.24]
* mapk8b (121528815): mitogen-activated protein kinase 8 isoform X1 [K04440; EC 2.7.11.24]
* mapk14b (121504460): mitogen-activated protein kinase 14B isoform X1 [K04441; EC 2.7.11.24]
* mapk12a (121514771): mitogen-activated protein kinase 12 [K04441; EC 2.7.11.24]
* mapk14a (121517191): mitogen-activated protein kinase 14A isoform X1 [K04441; EC 2.7.11.24]
* zgc:171775 (121517463): STKc_p38 domain-containing protein [K04441; EC 2.7.11.24]
* mapk13 (121517916): mitogen-activated protein kinase 13 [K04441; EC 2.7.11.24]
* mapkapk5 (121510194): MAP kinase-activated protein kinase 5 [K04442; EC 2.7.11.1]
* mapkapk2a (121504519): MAP kinase-activated protein kinase 2 [K04443; EC 2.7.11.1]
* 121517754: MAP kinase-activated protein kinase 2-like isoform X1 [K04443; EC 2.7.11.1]
* 121506953: MAP kinase-activated protein kinase 2-like [K04444; EC 2.7.11.1]
* mapkapk3 (121507185): MAP kinase-activated protein kinase 3 isoform X1 [K04444; EC 2.7.11.1]
* rps6ka5 (121525968): ribosomal protein S6 kinase alpha-5 isoform X1 [K04445; EC 2.7.11.1]
* 121513106: nuclear factor of activated T-cells, cytoplasmic 1-like isoform X1 [K04446]
* nfatc1 (121524237): nuclear factor of activated T-cells, cytoplasmic 1 [K04446]
* jun (121512795): transcription factor AP-1 [K04448]
* 121520730: transcription factor AP-1-like [K04448]
* june (121524721): junE proto-oncogene, AP-1 transcription factor subunit [K04448]
* 121512142: transcription factor jun-D-like [K04449]
* 121520787: transcription factor jun-D-like [K04449]
* atf2 (121523045): cyclic AMP-dependent transcription factor ATF-2 isoform X1 [K04450]
* tp53 (121504579): cellular tumor antigen p53 [K04451]
* ddit3 (121506701): DNA damage-inducible transcript 3 protein isoform X1 [K04452]
* max (121521085): protein max isoform X1 [K04453]
* 121526626: protein max-like isoform X1 [K04453]
* mef2cb (121509639): myocyte enhancer factor 2cb isoform X1 [K04454]
* 121524854: myocyte-specific enhancer factor 2C-like isoform X1 [K04454]
* hspb1 (121518602): heat shock protein beta-1 [K04455]
* 121525464: heat shock protein beta-1 [K04455]
* akt3b (121507732): RAC-gamma serine/threonine-protein kinase [K04456; EC 2.7.11.1]
* akt3a (121510941): RAC-gamma serine/threonine-protein kinase [K04456; EC 2.7.11.1]
* akt2 (121518095): RAC-beta serine/threonine-protein kinase [K04456; EC 2.7.11.1]
* 121518774: RAC-beta serine/threonine-protein kinase-like [K04456; EC 2.7.11.1]
* akt1 (121526128): RAC-alpha serine/threonine-protein kinase [K04456; EC 2.7.11.1]
* ppm1nb (121518897): protein phosphatase, Mg2+/Mn2+ dependent, 1Nb (putative) [K04457; EC 3.1.3.16]
* ppm1na (121524873): protein phosphatase, Mg2+/Mn2+ dependent, 1Na (putative) [K04457; EC 3.1.3.16]
* ppm1aa (121525977): protein phosphatase 1A [K04457; EC 3.1.3.16]
* ptprr (121505746): receptor-type tyrosine-protein phosphatase R isoform X1 [K04458; EC 3.1.3.48]
* si:ch211-195b15.8 (121503984): dual specificity protein phosphatase 8 [K04459; EC 3.1.3.16, 3.1.3.48]
* dusp16 (121505356): dual specificity protein phosphatase 16 [K04459; EC 3.1.3.16, 3.1.3.48]
* dusp7 (121507019): dual specificity protein phosphatase 7 [K04459; EC 3.1.3.16, 3.1.3.48]
* dusp5 (121507863): dual specificity protein phosphatase 5 [K04459; EC 3.1.3.16, 3.1.3.48]
* dusp2 (121509358): dual specificity protein phosphatase 2 [K04459; EC 3.1.3.16, 3.1.3.48]
* dusp8a (121514848): dual specificity protein phosphatase 8a isoform X1 [K04459; EC 3.1.3.16, 3.1.3.48]
* 121518010: dual specificity protein phosphatase 7-like [K04459; EC 3.1.3.16, 3.1.3.48]
* dusp4 (121525384): dual specificity protein phosphatase 4 [K04459; EC 3.1.3.16, 3.1.3.48]
* ppp5c (121523740): serine/threonine-protein phosphatase 5 [K04460; EC 3.1.3.16]
* ppm1ba (121510849): protein phosphatase 1B [K04461; EC 3.1.3.16]
* ppm1bb (121528023): protein phosphatase 1bb isoform X1 [K04461; EC 3.1.3.16]
* mecom (121520079): histone-lysine N-methyltransferase MECOM isoform X1 [K04462; EC 2.1.1.367]
* map2k5 (121507890): dual specificity mitogen-activated protein kinase kinase 5 isoform X1 [K04463; EC 2.7.12.2]
* mapk7 (121528202): mitogen-activated protein kinase 7 [K04464; EC 2.7.11.24]
* nr4a1 (121518223): nuclear receptor subfamily 4 group A member 1 [K04465]
* 121528706: probable nuclear hormone receptor HR38 [K04465]
* map3k14a (121503832): mitogen-activated protein kinase kinase kinase 14 [K04466; EC 2.7.11.25]
* map3k14b (121528505): uncharacterized protein LOC121528505 [K04466; EC 2.7.11.25]
* 121511183: inhibitor of nuclear factor kappa-B kinase subunit alpha-like isoform X1 [K04467; EC 2.7.11.10]
* 121528381: inhibitor of nuclear factor kappa-B kinase subunit alpha-like [K04467; EC 2.7.11.10]
* nlk1 (121503406): nemo-like kinase, type 1 [K04468; EC 2.7.11.24]
* nlk2 (121519700): serine/threonine-protein kinase NLK [K04468; EC 2.7.11.24]
* nfkb2 (121511080): nuclear factor NF-kappa-B p100 subunit isoform X1 [K04469]
* 121510460: interleukin 1 beta [K04519]
* insb (121516567): insulin [K04526]
* ins (121519113): insulin [K04526]
* 121512148: insulin receptor-like [K04527; EC 2.7.10.1]
* 121520772: insulin receptor-like [K04527; EC 2.7.10.1]
* tgfbr1b (121527161): TGF-beta receptor type-1b [K04674; EC 2.7.11.30]
* 121522567: interleukin-1 receptor accessory protein-like isoform X1 [K04723]
* myd88 (121527123): myeloid differentiation primary response protein MyD88 [K04729]
* irak1 (121517968): interleukin-1 receptor-associated kinase 1 isoform X1 [K04730; EC 2.7.11.1]
* irak4 (121514729): interleukin-1 receptor-associated kinase 4 [K04733; EC 2.7.11.1]
* rela (121504461): transcription factor p65 [K04735]
* cacna1ba (121509592): voltage-dependent calcium channel N type alpha-1B [K04849]
* cacna1bb (121525018): voltage-dependent calcium channel N type alpha-1B [K04849]
* cacna1c (121505730): voltage-dependent calcium channel L type alpha-1C [K04850]
* cacna1da (121506740): voltage-dependent calcium channel L type alpha-1D [K04851]
* 121517267: voltage-dependent calcium channel L type alpha-1D [K04851]
* cacna1ea (121512044): voltage-dependent R-type calcium channel subunit alpha-1E isoform X1 [K04852]
* cacna1fa (121516935): voltage-dependent calcium channel L type alpha-1F [K04853]
* cacna1fb (121517368): voltage-dependent calcium channel L type alpha-1F [K04853]
* cacna1g (121527822): voltage-dependent calcium channel T type alpha-1G [K04854]
* cacna1ha (121529512): voltage-dependent calcium channel T type alpha-1H [K04855]
* 121506874: voltage-dependent calcium channel alpha-2/delta-2 [K04859]
* cacna2d2a (121507356): voltage-dependent calcium channel alpha-2/delta-2 [K04859]
* cacna2d3 (121507115): voltage-dependent calcium channel alpha-2/delta-3 [K04860]
* cacna2d3a (121517770): voltage-dependent calcium channel alpha-2/delta-3 [K04860]
* cacna2d4a (121505451): voltage-dependent calcium channel alpha-2/delta-4 [K04861]
* 121515292: voltage-dependent calcium channel alpha-2/delta-4 [K04861]
* cacnb1 (121529432): voltage-dependent calcium channel beta-1 [K04862]
* cacnb2a (121527155): voltage-dependent calcium channel beta-2 [K04863]
* 121506207: voltage-dependent calcium channel beta-4 [K04865]
* cacnb4a (121523116): voltage-dependent calcium channel beta-4 [K04865]
* 121507943: voltage-dependent calcium channel gamma-1 subunit-like [K04866]
* cacng2a (121503580): voltage-dependent calcium channel gamma-2 [K04867]
* 121508615: voltage-dependent calcium channel gamma-2 [K04867]
* cacng3b (121503731): voltage-dependent calcium channel gamma-3 [K04868]
* cacng3a (121508852): voltage-dependent calcium channel gamma-3 [K04868]
* 121508803: voltage-dependent calcium channel gamma-5 subunit [K04870]
* cacng6b (121513894): voltage-dependent calcium channel gamma-6 [K04871]
* 121523294: voltage-dependent calcium channel gamma-6 [K04871]
* cacng7b (121513603): voltage-dependent calcium channel gamma-7 [K04872]
* cacng7a (121524415): voltage-dependent calcium channel gamma-7 [K04872]
* cacng8b (121513602): voltage-dependent calcium channel gamma-8 [K04873]
* 121523275: voltage-dependent calcium channel gamma-8 [K04873]
* erbb2 (121528226): receptor tyrosine-protein kinase erbB-2 isoform X1 [K05083; EC 2.7.10.1]
* erbb3a (121507170): receptor tyrosine-protein kinase erbB-3a [K05084; EC 2.7.10.1]
* erbb3b (121518167): receptor tyrosine-protein kinase erbB-3b isoform X1 [K05084; EC 2.7.10.1]
* 121506114: receptor tyrosine-protein kinase erbB-4-like isoform X1 [K05085; EC 2.7.10.1]
* 121522464: receptor tyrosine-protein kinase erbB-4-like [K05085; EC 2.7.10.1]
* 121507367: insulin-like growth factor 1 receptor [K05087; EC 2.7.10.1]
* igf1ra (121514568): insulin-like growth factor 1a receptor [K05087; EC 2.7.10.1]
* pdgfrb (121516062): platelet-derived growth factor receptor beta [K05089; EC 2.7.10.1]
* 121519179: platelet-derived growth factor receptor beta-like [K05089; EC 2.7.10.1]
* csf1ra (121516737): macrophage colony-stimulating factor 1 receptor isoform X1 [K05090; EC 2.7.10.1]
* csf1rb (121518604): macrophage colony-stimulating factor 1 receptor 2 [K05090; EC 2.7.10.1]
* kitb (121508502): KIT proto-oncogene, receptor tyrosine kinase b [K05091; EC 2.7.10.1]
* kita (121511801): mast/stem cell growth factor receptor kita [K05091; EC 2.7.10.1]
* flt3 (121527587): receptor-type tyrosine-protein kinase FLT3 [K05092; EC 2.7.10.1]
* fgfr2 (121510643): fibroblast growth factor receptor 2 isoform X1 [K05093; EC 2.7.10.1]
* si:ch211-167j9.5 (121517567): tyrosine kinase receptor Cad96Ca [K05093; EC 2.7.10.1]
* fgfr3 (121526058): fibroblast growth factor receptor 3 isoform X1 [K05094; EC 2.7.10.1]
* fgfr4 (121518895): fibroblast growth factor receptor 4 [K05095; EC 2.7.10.1]
* kdrl (121516665): vascular endothelial growth factor receptor kdr-like [K05096; EC 2.7.10.1]
* flt1 (121527176): vascular endothelial growth factor receptor 1 [K05096; EC 2.7.10.1]
* flt4 (121516363): vascular endothelial growth factor receptor 3 isoform X1 [K05097; EC 2.7.10.1]
* kdr (121512496): vascular endothelial growth factor receptor 2 isoform X1 [K05098; EC 2.7.10.1]
* met (121515323): hepatocyte growth factor receptor [K05099; EC 2.7.10.1]
* epha2a (121506947): ephrin type-A receptor 2a [K05103; EC 2.7.10.1]
* epha2b (121517320): ephrin type-A receptor 2 isoform X1 [K05103; EC 2.7.10.1]
* ret (121511238): proto-oncogene tyrosine-protein kinase receptor Ret [K05126; EC 2.7.10.1]
* vegfba (121516835): vascular endothelial growth factor A [K05448]
* vegfab (121521194): vascular endothelial growth factor A [K05448]
* 121506037: vascular endothelial growth factor C/D [K05449]
* vegfc (121508670): vascular endothelial growth factor C/D [K05449]
* vegfd (121511754): vascular endothelial growth factor C/D [K05449]
* pdgfc (121516138): platelet derived growth factor C/D [K05450]
* pdgfd (121521020): platelet derived growth factor C/D [K05450]
* 121510252: glial cell derived neurotrophic factor [K05452]
* gdnfa (121524972): glial cell derived neurotrophic factor [K05452]
* igf1 (121505327): insulin-like growth factor 1 [K05459]
* 121517695: insulin-like growth factor 1 [K05459]
* hgfa (121505193): hepatocyte growth factor [K05460]
* hgfb (121515535): hepatocyte growth factor [K05460]
* 121505695: KIT ligand [K05461]
* kitlga (121515194): KIT ligand [K05461]
* efna5b (121510328): ephrin-A5b isoform X1 [K05462]
* 121512630: ephrin-A2-like [K05462]
* si:dkey-246i14.3 (121513026): ephrin-A4 [K05462]
* efna3b (121513208): ephrin-A3b isoform X1 [K05462]
* efna1b (121513877): ephrin-A1b [K05462]
* efna1a (121523245): ephrin-A1a isoform X1 [K05462]
* efna3a (121524241): ephrin-A3 [K05462]
* 121525309: ephrin-A5b-like [K05462]
* efna2a (121526482): ephrin-A2 [K05462]
* angpt4 (121505929): angiopoietin 1 [K05465]
* angpt1 (121524277): angiopoietin 1 [K05465]
* angpt2a (121511411): angiopoietin 2 [K05466]
* angpt2b (121523292): angiopoietin 2 [K05466]
* cdc25b (121526744): M-phase inducer phosphatase 2 [K05866; EC 3.1.3.48]
* ppp3r1b (121508106): serine/threonine-protein phosphatase 2B regulatory subunit [K06268]
* ppp3r1a (121511369): serine/threonine-protein phosphatase 2B regulatory subunit [K06268]
* ikbkb (121510304): inhibitor of nuclear factor kappa-B kinase subunit beta [K07209; EC 2.7.11.10]
* ikbkg (121517148): inhibitor of nuclear factor kappa-B kinase subunit gamma [K07210]
* kras (121514916): GTPase KRas [K07827]
* zgc:55558 (121529454): GTPase KRas [K07827]
* rras2 (121511517): Ras-related protein R-Ras2 [K07830]
* rras (121529641): Ras-related protein R-Ras2 [K07830]
* mrasa (121522470): Ras-related protein M-Ras [K07831]
* 121505291: Ras-related protein Rap-1B [K07836]
* 121508527: Ras-related C3 botulinum toxin substrate 2 [K07860]
* rac3b (121527981): Ras-related C3 botulinum toxin substrate 3 [K07861]
* rapgef2b (121515938): Rap guanine nucleotide exchange factor 2 [K08018]
* nf1a (121521155): neurofibromin 1 [K08052]
* rasa2 (121521287): Ras GTPase-activating protein 2 [K08053]
* tgfa (121504129): transforming growth factor, alpha [K08774]
* araf (121509700): serine/threonine-protein kinase A-Raf [K08845; EC 2.7.11.1]
* relb (121521394): transcription factor RelB isoform X1 [K09253]
* 121510199: epiregulin [K09784]
* rasgrf2b (121509372): Ras-specific guanine nucleotide-releasing factor 2 [K12326]
* rasgrf2a (121524796): Ras-specific guanine nucleotide-releasing factor 2 [K12326]
* 121504388: RAS guanyl-releasing protein 2 [K12361]
* rasgrp3 (121511060): RAS guanyl-releasing protein 3 [K12362]
* tgfb1a (121521145): transforming growth factor, beta 1a [K13375]
* tgfb5 (121515929): transforming growth factor beta-2 [K13376]
* 121521710: transforming growth factor beta-3 [K13377]
* tgfb3 (121526006): transforming growth factor beta-3 [K13377]
* igf2b (121514978): insulin-like growth factor 2 [K13769]
* 121503972: cytosolic phospholipase A2 gamma-like [K16342; EC 3.1.1.4]
* pla2g4ab (121511975): cytosolic phospholipase A2 [K16342; EC 3.1.1.4]
* 121529060: cytosolic phospholipase A2 gamma-like [K16342; EC 3.1.1.4]
* 121529061: cytosolic phospholipase A2 gamma-like [K16342; EC 3.1.1.4]
* 121529063: cytosolic phospholipase A2 gamma-like [K16342; EC 3.1.1.4]
* rps6ka4 (121518711): ribosomal protein S6 kinase alpha-4 [K16510; EC 2.7.11.1]
* 121521924: placenta growth factor [K16859]
* pgfb (121526730): placenta growth factor [K16859]
* 121515389: nuclear factor of activated T-cells, cytoplasmic 3-like [K17333]
* nfatc3a (121523851): nuclear factor of activated T-cells, cytoplasmic 3 [K17333]
* pdgfba (121508674): platelet-derived growth factor subunit B [K17386]
* map3k21 (121511062): mitogen-activated protein kinase kinase kinase 21 [K17534; EC 2.7.11.25]
* dusp3a (121528778): dual specificity protein phosphatase 3 [K17614; EC 3.1.3.16, 3.1.3.48]
* 121529428: dual specificity protein phosphatase 3-like [K17614; EC 3.1.3.16, 3.1.3.48]
* ptpn5 (121514670): tyrosine-protein phosphatase non-receptor type 5 [K18018; EC 3.1.3.48]
* 121518174: tyrosine-protein phosphatase non-receptor type 7-like isoform X1 [K18019; EC 3.1.3.48]
* fgf1a (121516604): fibroblast growth factor 1 [K18496]
* 121518905: fibroblast growth factor 1 [K18496]
* fgf2 (121516087): fibroblast growth factor 2 [K18497]
* 121508856: protein kinase C beta type isoform X1 [K19662; EC 2.7.11.13]
* 121529326: protein kinase C beta type-like isoform X1 [K19662; EC 2.7.11.13]
* prkcg (121513601): protein kinase C alpha type isoform X1 [K19663; EC 2.7.11.13]
* dusp10 (121521413): dual specificity protein phosphatase 10 [K20216; EC 3.1.3.16, 3.1.3.48]
* dusp1 (121516018): dual specificity protein phosphatase 1 [K21278; EC 3.1.3.16, 3.1.3.48]
* dusp6 (121515525): dual specificity protein phosphatase 6 [K21946; EC 3.1.3.16, 3.1.3.48]
* fgf23 (121505752): fibroblast growth factor 23 [K22428]
* 121515041: fibroblast growth factor 23 [K22428]
* fgf21 (121528926): fibroblast growth factor 21 [K22429]
* fgf19 (121513567): fibroblast growth factor 19 [K22603]
* 121520445: neurturin [K25414]
* 121507799: persephin [K25416]
